Organism: Enteractinococcus coprophilus. Proteins placed by automatic annotation (unreviewed entries).

Sub-pathway: L-glutamate 5-semialdehyde from L-glutamate
Step 1 of 2: glutamate 5-kinase (EC 2.7.2.11). Genes: proB (FB556_1185, A0A543AIX2)
  L-glutamate + ATP = L-glutamyl 5-phosphate + ADP [RHEA:14877]
Step 2 of 2: glutamate-5-semialdehyde dehydrogenase (EC 1.2.1.41). Genes: proA (FB556_1186, A0A543AIX0)
  L-glutamate 5-semialdehyde + phosphate + NADP(+) = L-glutamyl 5-phosphate + NADPH + H(+) [RHEA:19541]

Sub-pathway: L-proline from L-glutamate 5-semialdehyde
Step 1 of 1: pyrroline-5-carboxylate reductase (EC 1.5.1.2). Genes: proC (FB556_0081, A0A543AM62)
  L-proline + NAD(+) = (S)-1-pyrroline-5-carboxylate + NADH + 2 H(+) [RHEA:14105]
  L-proline + NADP(+) = (S)-1-pyrroline-5-carboxylate + NADPH + 2 H(+) [RHEA:14109]

Pathway: L-proline biosynthesis (amino-acid biosynthesis) in Enteractinococcus coprophilus.
